Organism: Neoluteolibacter luteus. Proteins placed by automatic annotation (unreviewed entries).

Sub-pathway: 2-hydroxy-3-oxobutyl phosphate from D-ribulose 5-phosphate
Step 1 of 1: 3,4-dihydroxy-2-butanone-4-phosphate synthase (EC 4.1.99.12); GTP cyclohydrolase II (EC 3.5.4.25). Genes: ribBA (HHL09_22875, A0A858RQ35)
  D-ribulose 5-phosphate = (2S)-2-hydroxy-3-oxobutyl phosphate + formate + H(+) [RHEA:18457]
  GTP + 4 H2O = 2,5-diamino-6-hydroxy-4-(5-phosphoribosylamino)-pyrimidine + formate + 2 phosphate + 3 H(+) [RHEA:23704]

Sub-pathway: 5-amino-6-(D-ribitylamino)uracil from GTP
Step 2 of 4: diaminohydroxyphosphoribosylaminopyrimidine deaminase (EC 3.5.4.26); 5-amino-6-(5-phosphoribosylamino)uracil reductase (EC 1.1.1.193). Genes: ribD (HHL09_12965, A0A858RHJ7)
  2,5-diamino-6-hydroxy-4-(5-phosphoribosylamino)-pyrimidine + H2O + H(+) = 5-amino-6-(5-phospho-D-ribosylamino)uracil + NH4(+) [RHEA:21868]
  5-amino-6-(5-phospho-D-ribitylamino)uracil + NADP(+) = 5-amino-6-(5-phospho-D-ribosylamino)uracil + NADPH + H(+) [RHEA:17845]

Sub-pathway: riboflavin from 2-hydroxy-3-oxobutyl phosphate and 5-amino-6-(D-ribitylamino)uracil
Step 1 of 2: 6,7-dimethyl-8-ribityllumazine synthase (EC 2.5.1.78). Genes: ribH (HHL09_03615, A0A858RDU6), ribH (HHL09_20425, A0A858RNY6)
  (2S)-2-hydroxy-3-oxobutyl phosphate + 5-amino-6-(D-ribitylamino)uracil = 6,7-dimethyl-8-(1-D-ribityl)lumazine + phosphate + 2 H2O + H(+) [RHEA:26152]

Pathway: riboflavin biosynthesis (cofactor biosynthesis) in Neoluteolibacter luteus.
